L-methionine biosynthesis via de novo pathway in Nitrosotalea sinensis

Class: Amino-acid biosynthesis. Proteins placed by automatic annotation (unreviewed entries).

Sub-pathway: L-homoserine from L-aspartate
Step 1 of 3: aspartate kinase (EC 2.7.2.4). Genes: NSIN_20120 (A0A2H1EFF1)
  L-aspartate + ATP = 4-phospho-L-aspartate + ADP [RHEA:23776]

Not placed at a step:
Other members. Genes: asd (NSIN_20232, A0A2H1EFL6), hom (NSIN_40062, A0A2H1EIL0)
